Cyanate degradation

Organism: Vigna angularis
Source: Plant Reactome R-VAN-1119586; GO: cyanate catabolic process (GO:0009440)

Inferred computationally, by protein orthology, from the curated rice pathway; names of forms and residue numbers follow that pathway's proteins.

Parent pathway: Inorganic nutrients metabolism

Steps in order:

Step 1: Cyanate lyase
HCO3- + cyanate + H+ => CO2 + carbamate
Location: cytosol
Catalyst: LR48_Vigan02g006600, cyanate hydratase activity (EC 4.2.1.104)
Where:
  HCO3- = hydrogencarbonate
Followed by: step 2

Step 2: carbonic anhydrase
CO2 + H2O => HCO3-
Location: cytosol
Catalyst: carbonate dehydratase, carbonate dehydratase activity (EC 4.2.1.1)
Where:
  carbonate dehydratase = any of LOC108320230, Homologues of bifunctional monodehydroascorbate reductase and carbonic anhydrasenectarin-3 precursor (LOC_OS08G32750), Homologues of bifunctional monodehydroascorbate reductase and carbonic anhydrasenectarin-3 precursor (LOC_OS08G32840), Homologues of carbonic anhydrase (LOC_OS01G45274), Homologues of carbonic anhydrase (LOC_OS09G28910)
  Homologues of bifunctional monodehydroascorbate reductase and carbonic anhydrasenectarin-3 precursor (LOC_OS08G32750) = any of LOC108322387, LR48_Vigan02g096400, LOC108325484
  Homologues of bifunctional monodehydroascorbate reductase and carbonic anhydrasenectarin-3 precursor (LOC_OS08G32840) = any of LOC108322387, LOC108325484
  Homologues of carbonic anhydrase (LOC_OS01G45274) = any of LR48_Vigan01g120300, LOC108336064, LR48_Vigan10g272100, LOC108331116
  Homologues of carbonic anhydrase (LOC_OS09G28910) = any of LR48_Vigan09g260500, LR48_Vigan07g132800

Genes (11): LOC108320230, LOC108322387, LOC108325484, LOC108331116, LOC108336064, LR48_Vigan01g120300, LR48_Vigan02g006600, LR48_Vigan02g096400, LR48_Vigan07g132800, LR48_Vigan09g260500, LR48_Vigan10g272100